MapMan bin: Phytohormone action > gibberellin > biosynthesis > gibberellin 20-oxidase
Species: Elaeis guineensis
Database: MapMan bin assignment (PLAZA 5.0)
Identifier: 11.6.1.5
Parent bin: Phytohormone action > gibberellin > biosynthesis

Genes assigned to this bin (1):
- p5.00_sc00045_p0129
